RNA biosynthesis > RNA polymerase II-dependent transcription > transcription co-activation > MEDIATOR complex > regulatory kinase module
Brassica rapa, MapMan bin assignment (PLAZA 5.0)

Identifier: 15.3.4.4.4
Parent bin: RNA biosynthesis > RNA polymerase II-dependent transcription > transcription co-activation > MEDIATOR complex
Child terms with annotated genes: RNA biosynthesis > RNA polymerase II-dependent transcription > transcription co-activation > MEDIATOR complex > regulatory kinase module > component MED12 (2); RNA biosynthesis > RNA polymerase II-dependent transcription > transcription co-activation > MEDIATOR complex > regulatory kinase module > component MED13 (2); RNA biosynthesis > RNA polymerase II-dependent transcription > transcription co-activation > MEDIATOR complex > regulatory kinase module > component CDK8 (1); RNA biosynthesis > RNA polymerase II-dependent transcription > transcription co-activation > MEDIATOR complex > regulatory kinase module > component CycC (3)

RNA biosynthesis > RNA polymerase II-dependent transcription > transcription co-activation > MEDIATOR complex > regulatory kinase module > component MED12 (2):
BraA03t12388Z BraA09t35713Z

RNA biosynthesis > RNA polymerase II-dependent transcription > transcription co-activation > MEDIATOR complex > regulatory kinase module > component MED13 (2):
- BraA05t20647Z
- BraA06t23242Z

RNA biosynthesis > RNA polymerase II-dependent transcription > transcription co-activation > MEDIATOR complex > regulatory kinase module > component CDK8 (1):
- BraA09t36486Z

RNA biosynthesis > RNA polymerase II-dependent transcription > transcription co-activation > MEDIATOR complex > regulatory kinase module > component CycC (3):
- BraA02t08747Z
- BraA02t08748Z
- BraA06t26817Z
